Organism: Brachypodium distachyon
Source: PlantRegMap
Method: promoter scan with the factor's binding motif, no further support

Genes with the motif in their promoter (423):
Bradi5g12055, Bradi2g15751, Bradi2g41971, Bradi1g62680, Bradi2g60920, Bradi3g30730, Bradi1g49100, Bradi5g01900, Bradi5g21750, Bradi2g22670, Bradi1g22680, Bradi3g52930, Bradi4g18304, Bradi2g40070, Bradi3g29017, Bradi1g16640, Bradi1g19840, Bradi2g05140, Bradi3g55410, Bradi5g16390, Bradi1g59140, Bradi1g09577, Bradi1g23290, Bradi2g57440, Bradi1g28560,
Bradi2g00426, Bradi4g38855, Bradi4g22681, Bradi4g25854, Bradi5g15491, Bradi3g18640, Bradi2g27093, Bradi1g29634, Bradi1g49060, Bradi2g60317, Bradi3g40728, Bradi5g23158, Bradi3g54776, Bradi3g49747, Bradi1g18407, Bradi1g32448, Bradi2g07890, Bradi1g74270, Bradi1g16470, Bradi3g39467, Bradi3g55030, Bradi2g20860, Bradi3g34613, Bradi3g53797, Bradi1g57030,
Bradi1g33347, Bradi4g36210, Bradi2g60324, Bradi4g24040, Bradi1g37582, Bradi5g05212, Bradi5g03740, Bradi4g25646, Bradi4g11605, Bradi5g10140, Bradi1g54116, Bradi4g17912, Bradi3g18430, Bradi1g62770, Bradi5g12912, Bradi1g26990, Bradi5g20448, Bradi2g56387, Bradi3g14530, Bradi2g36322, Bradi3g19382, Bradi4g44427, Bradi5g15320, Bradi1g34572, Bradi1g44790,
Bradi4g24740, Bradi4g03640, Bradi1g12560, Bradi4g06139, Bradi5g01466, Bradi3g04993, Bradi2g07050, Bradi2g03009, Bradi4g09886, Bradi1g77400, Bradi1g55822, Bradi4g05620, Bradi5g27300, Bradi5g26541, Bradi1g06670, Bradi2g51200, Bradi4g35465, Bradi3g18570, Bradi1g43750, Bradi3g51970, Bradi4g09296, Bradi1g05371, Bradi3g00330, Bradi4g02350, Bradi4g26270,
Bradi3g37825, Bradi1g32031, Bradi4g07970, Bradi2g38800, Bradi3g52960, Bradi1g67055, Bradi3g05191, Bradi5g26360, Bradi1g58100, Bradi3g46950, Bradi3g37480, Bradi3g13770, Bradi4g22637, Bradi1g45361, Bradi1g17250, Bradi2g34980, Bradi3g20810, Bradi1g30420, Bradi3g28513, Bradi4g05440, Bradi3g01740, Bradi5g18670, Bradi3g10830, Bradi2g36037, Bradi1g34225,
Bradi1g36220, Bradi1g33040, Bradi1g00880, Bradi3g51420, Bradi1g46480, Bradi3g46397, Bradi3g56650, Bradi2g10294, Bradi5g01930, Bradi2g21413, Bradi3g43137, Bradi4g16615, Bradi3g07432, Bradi1g72430, Bradi1g10880, Bradi1g31614, Bradi2g27020, Bradi1g62430, Bradi2g24056, Bradi2g49245, Bradi3g03753, Bradi1g08060, Bradi5g11147, Bradi4g27910, Bradi1g28070,
Bradi4g05870, Bradi4g27400, Bradi4g28695, Bradi1g42373, Bradi4g12032, Bradi2g51123, Bradi2g57946, Bradi2g52683, Bradi3g19500, Bradi1g35573, Bradi3g12970, Bradi2g26375, Bradi2g03437, Bradi2g17879, Bradi4g09880, Bradi2g60646, Bradi1g12727, Bradi1g62500, Bradi2g60503, Bradi2g19913, Bradi2g13180, Bradi1g66220, Bradi5g15871, Bradi1g23975, Bradi4g07650,
Bradi3g05200, Bradi2g58733, Bradi1g14140, Bradi3g28498, Bradi2g18300, Bradi1g57846, Bradi3g14907, Bradi4g31214, Bradi5g13760, Bradi1g63003, Bradi1g30797, Bradi4g22651, Bradi3g37640, Bradi4g05291, Bradi2g12750, Bradi1g23600, Bradi3g05697, Bradi4g10961, Bradi3g14100, Bradi3g48360, Bradi1g62755, Bradi1g54000, Bradi5g26231, Bradi2g23170, Bradi1g70200,
Bradi5g11770, Bradi1g47363, Bradi5g15261, Bradi1g58440, Bradi2g35723, Bradi4g28107, Bradi4g07520, Bradi2g54120, Bradi1g48550, Bradi1g68120, Bradi2g36187, Bradi1g24315, Bradi4g41501, Bradi3g45290, Bradi2g12970, Bradi2g41540, Bradi1g00455, Bradi2g60960, Bradi3g29770, Bradi1g14500, Bradi2g56412, Bradi1g24635, Bradi2g05250, Bradi4g09846, Bradi5g16893,
Bradi2g49110, Bradi3g05253, Bradi1g51500, Bradi3g31763, Bradi3g45211, Bradi4g26190, Bradi4g40627, Bradi3g07300, Bradi5g01450, Bradi4g06427, Bradi4g21984, Bradi2g51010, Bradi4g26850, Bradi5g16253, Bradi4g26690, Bradi3g27046, Bradi5g03410, Bradi4g37350, Bradi5g00673, Bradi1g51420, Bradi1g32330, Bradi4g41143, Bradi4g44420, Bradi5g09334, Bradi1g77865,
Bradi1g50860, Bradi2g03110, Bradi1g29850, Bradi2g16785, Bradi4g17026, Bradi1g35570, Bradi1g43836, Bradi4g16243, Bradi2g56850, Bradi2g52220, Bradi1g52530, Bradi2g06210, Bradi5g09041, Bradi4g41770, Bradi3g28586, Bradi5g19200, Bradi1g33010, Bradi2g49850, Bradi5g14180, Bradi3g18510, Bradi3g47950, Bradi1g34525, Bradi3g22560, Bradi3g37340, Bradi4g12657,
Bradi1g29025, Bradi1g32642, Bradi4g11725, Bradi2g01706, Bradi1g22340, Bradi3g48490, Bradi2g55590, Bradi3g51585, Bradi1g09917, Bradi1g49420, Bradi2g57837, Bradi1g35210, Bradi4g12028, Bradi5g19605, Bradi2g38426, Bradi1g47000, Bradi3g42380, Bradi2g02910, Bradi5g03220, Bradi3g28877, Bradi2g55450, Bradi1g02960, Bradi2g18200, Bradi1g73220, Bradi3g49050,
Bradi1g17050, Bradi3g41495, Bradi1g01332, Bradi1g06678, Bradi3g16170, Bradi4g14951, Bradi1g01760, Bradi4g41373, Bradi2g09270, Bradi3g32636, Bradi5g00925, Bradi2g37252, Bradi4g07040, Bradi3g54553, Bradi3g18040, Bradi2g55720, Bradi3g60756, Bradi3g39440, Bradi2g48895, Bradi1g19380, Bradi2g09280, Bradi5g23515, Bradi5g15602, Bradi4g19488, Bradi1g47910,
Bradi1g37304, Bradi2g51210, Bradi3g17357, Bradi1g73860, Bradi1g38050, Bradi5g22907, Bradi1g63000, Bradi2g02822, Bradi4g42800, Bradi2g45150, Bradi1g58500, Bradi2g11050, Bradi2g13293, Bradi1g08500, Bradi3g17305, Bradi4g18910, Bradi3g43855, Bradi3g29165, Bradi3g43290, Bradi3g03040, Bradi3g07988, Bradi4g44451, Bradi1g23910, Bradi3g10295, Bradi3g30480,
Bradi5g00610, Bradi1g15486, Bradi4g37627, Bradi5g26350, Bradi4g11431, Bradi4g23687, Bradi3g10380, Bradi3g29400, Bradi2g12930, Bradi1g63433, Bradi2g48310, Bradi2g55150, Bradi2g25700, Bradi3g28830, Bradi2g31120, Bradi2g26125, Bradi5g15440, Bradi3g05600, Bradi2g59390, Bradi2g36173, Bradi2g62300, Bradi3g54507, Bradi5g25947, Bradi2g36250, Bradi1g13040,
Bradi3g57486, Bradi1g61090, Bradi2g36451, Bradi3g20020, Bradi1g45607, Bradi1g15695, Bradi3g02520, Bradi1g23590, Bradi3g60860, Bradi1g12350, Bradi3g13527, Bradi3g09740, Bradi2g08960, Bradi1g13833, Bradi3g35891, Bradi1g00450, Bradi1g52665, Bradi2g07284, Bradi2g34210, Bradi2g03020, Bradi1g01290, Bradi3g49190, Bradi3g48060, Bradi1g70965, Bradi2g61837,
Bradi4g09190, Bradi1g45210, Bradi4g28410, Bradi5g04777, Bradi3g30880, Bradi3g16100, Bradi3g12020, Bradi3g27245, Bradi1g63791, Bradi1g44307, Bradi3g39870, Bradi4g37000, Bradi3g50857, Bradi4g26082, Bradi1g19130, Bradi4g05450, Bradi1g04060, Bradi2g23665, Bradi5g23510, Bradi1g12117, Bradi4g02250, Bradi3g34207, Bradi1g73806

Regulon: Bradi1g63780 targets
